Sulfur relay system - Comamonas odontotermitis
KEGG pathway codo04122
Organism: Comamonas odontotermitis (Prokaryotes > Bacteria > Betaproteobacteria > Comamonas)
The steps and any description are KEGG's general ones. This genome's genes are matched to them by orthology.
Class: Genetic Information Processing > Folding, sorting and degradation

Interactions and regulation (reference wiring, genes placed by orthology):
Key: -> activation, -| inhibition, => induced expression, =| repressed expression, --- binding, -+- dissociation, ..> indirect effect, -/- lost interaction, ... state change.
LAD35_01380 [iscS]/LAD35_09460 [iscS] -> LAD35_14680 [TST]/LAD35_16005 [TST]
LAD35_01380 [iscS]/LAD35_09460 [iscS] -> LAD35_14850 [tusA]
moaD --- moeB
moaD -> moaE
LAD35_01380 [iscS]/LAD35_09460 [iscS] -> moeB

Genes:
LAD35_01380: aminotransferase class V-fold PLP-dependent enzyme [K04487; EC 2.8.1.7]
LAD35_09460: IscS subfamily cysteine desulfurase [K04487; EC 2.8.1.7]
LAD35_14680: sulfurtransferase [K01011; EC 2.8.1.1, 2.8.1.2]
LAD35_16005: sulfurtransferase [K01011; EC 2.8.1.1, 2.8.1.2]
LAD35_14850: sulfurtransferase TusA family protein [K04085; EC 2.8.1.-]
mnmA (LAD35_19345): tRNA 2-thiouridine(34) synthase MnmA [K00566; EC 2.8.1.13]
moaE (LAD35_04730): molybdopterin synthase catalytic subunit MoaE [K03635; EC 2.8.1.12]
moaA (LAD35_08805): GTP 3',8-cyclase MoaA [K03639; EC 4.1.99.22]
moaD (LAD35_04685): molybdopterin converting factor subunit 1 [K03636]
moeB (LAD35_04205): molybdopterin-synthase adenylyltransferase MoeB [K21029; EC 2.7.7.80]
moaC (LAD35_19595): cyclic pyranopterin monophosphate synthase MoaC [K03637; EC 4.6.1.17]
mog (LAD35_06145): molybdopterin adenylyltransferase [K03831; EC 2.7.7.75]
thiS (LAD35_10615): sulfur carrier protein ThiS [K03154]
